Organism: Populus trichocarpa
Source: MapMan bin assignment (PLAZA 5.0)

NST-TPT group (60):
- LOC112325071 (GDP-fucose transporter 1)
- LOC18095523 (probable sugar phosphate/phosphate translocator At3g14410)
- LOC18095931 (glucose-6-phosphate/phosphate translocator 1, chloroplastic)
- LOC18098206 (UDP-xylose transporter 1)
- LOC18101862 (probable sugar phosphate/phosphate translocator At1g48230)
- LOC18103067 (triose phosphate/phosphate translocator TPT, chloroplastic)
- LOC18104687 (UDP-xylose transporter 3)
- LOC18106967 (CMP-sialic acid transporter 3)
- LOC7454423 (glucose-6-phosphate/phosphate translocator 1, chloroplastic)
- LOC7456262 (triose phosphate/phosphate translocator TPT, chloroplastic)
- LOC7456895 (phosphoenolpyruvate/phosphate translocator 1, chloroplastic)
- LOC7457148 (UDP-rhamnose/UDP-galactose transporter 4)
- LOC7457744 (phosphoenolpyruvate/phosphate translocator 1, chloroplastic)
- LOC7458093 (probable sugar phosphate/phosphate translocator At3g11320)
- LOC7458227 (CMP-sialic acid transporter 1)
- LOC7458374 (UDP-N-acetylglucosamine transporter UGNT1)
- LOC7458452 (UDP-rhamnose/UDP-galactose transporter 2)
- LOC7458721 (UDP-galactose/UDP-glucose transporter 7)
- LOC7458815 (UDP-xylose transporter 3)
- LOC7459026 (probable sugar phosphate/phosphate translocator At4g32390)
- LOC7459877 (UDP-N-acetylglucosamine transporter UGNT1)
- LOC7460027 (GDP-mannose transporter GONST3)
- LOC7462117 (CMP-sialic acid transporter 2)
- LOC7464599 (CMP-sialic acid transporter 2)
- LOC7465135 (UDP-galactose/UDP-glucose transporter 5B)
- LOC7465819 (probable sugar phosphate/phosphate translocator At1g12500)
- LOC7466056 (CMP-sialic acid transporter 4)
- LOC7466473 (UDP-galactose transporter 1)
- LOC7466838 (GDP-mannose transporter GONST1)
- LOC7468014 (probable sugar phosphate/phosphate translocator At3g11320)
- LOC7468646 (UDP-N-acetylglucosamine transporter UGNT1)
- LOC7468762 (UDP-rhamnose/UDP-galactose transporter 5)
- LOC7468919 (UDP-URONIC ACID TRANSPORTER 1)
- LOC7469152 (UDP-galactose transporter 1)
- LOC7471506 (UDP-N-acetylglucosamine transporter ROCK1)
- LOC7471588 (probable sugar phosphate/phosphate translocator At5g25400)
- LOC7471727 (UDP-rhamnose/UDP-galactose transporter 1)
- LOC7472127 (UDP-xylose transporter 1)
- LOC7472718 (CMP-sialic acid transporter 1)
- LOC7477197 (probable sugar phosphate/phosphate translocator At3g17430)
- LOC7478076 (UDP-galactose/UDP-glucose transporter 2)
- LOC7478092 (probable sugar phosphate/phosphate translocator At1g12500)
- LOC7479078 (glucose-6-phosphate/phosphate translocator 2, chloroplastic)
- LOC7479253 (UDP-galactose/UDP-glucose transporter 2)
- LOC7480922 (GDP-mannose transporter GONST3)
- LOC7481486 (GDP-mannose transporter GONST2)
- LOC7481502 (probable sugar phosphate/phosphate translocator At5g05820)
- LOC7482606 (UDP-galactose/UDP-glucose transporter 3)
- LOC7486100 (GDP-mannose transporter GONST1)
- LOC7486348 (UDP-rhamnose/UDP-galactose transporter 4)
- LOC7487864 (phosphoenolpyruvate/phosphate translocator 2, chloroplastic)
- LOC7489176 (UDP-galactose/UDP-glucose transporter 7)
- LOC7490211 (UDP-N-acetylglucosamine transporter ROCK1)
- LOC7492483 (UDP-rhamnose/UDP-galactose transporter 5)
- LOC7493871 (xylulose 5-phosphate/phosphate translocator, chloroplastic)
- LOC7494469 (probable sugar phosphate/phosphate translocator At3g11320)
- LOC7496116 (UDP-URONIC ACID TRANSPORTER 1)
- LOC7496932 (UDP-galactose/UDP-glucose transporter 4)
- LOC7497583 (UDP-galactose/UDP-glucose transporter 3)
- LOC7498210 (triose phosphate/phosphate translocator, chloroplastic)

Nucleobase cation transporter (2):
LOC18101466, LOC7471057

Glutathione transporter (1):
- LOC7475027 (protein CLT1, chloroplastic)

Transporter (12):
- LOC7470686 (probable magnesium transporter NIPA9)
- LOC7467990 (probable magnesium transporter NIPA6)
- LOC7465022 (probable magnesium transporter NIPA6)
- LOC7457996 (probable magnesium transporter NIPA8)
- LOC7481469 (probable magnesium transporter NIPA3)
- LOC18095238 (probable magnesium transporter NIPA2)
- LOC7477867 (probable magnesium transporter NIPA6)
- LOC18107718 (probable magnesium transporter NIPA9)
- LOC7467428 (probable magnesium transporter NIPA3)
- LOC18111185 (probable magnesium transporter NIPA4)
- LOC18104469 (probable magnesium transporter NIPA4)
- LOC18107987 (probable magnesium transporter NIPA6)

Transporter (47):
- Potri.001G307900
- LOC7460944 (WAT1-related protein At4g08290)
- LOC18095340 (WAT1-related protein At3g28050)
- LOC7469145 (WAT1-related protein At4g08300)
- LOC7492033 (WAT1-related protein At5g64700)
- LOC7495516 (protein WALLS ARE THIN 1)
- LOC7471628 (WAT1-related protein At5g47470)
- LOC7462622 (WAT1-related protein At1g70260)
- LOC7483957 (WAT1-related protein At1g21890)
- LOC7492467 (WAT1-related protein At1g43650)
- LOC7486818 (WAT1-related protein At3g30340)
- LOC7485278 (WAT1-related protein At4g30420)
- LOC7469803 (WAT1-related protein At2g39510)
- LOC7464067 (WAT1-related protein At5g07050)
- LOC7484365 (WAT1-related protein At3g02690, chloroplastic)
- Potri.011G148600
- LOC7457925 (WAT1-related protein At5g13670)
- LOC18095999 (WAT1-related protein At3g30340)
- LOC7485277 (WAT1-related protein At4g30420)
- LOC7487756 (WAT1-related protein At3g30340)
- LOC7471478 (WAT1-related protein At3g28050)
- LOC7457717 (WAT1-related protein At3g28050)
- LOC7476833 (WAT1-related protein At5g07050)
- LOC18096131 (WAT1-related protein At1g44800)
- LOC7475658 (WAT1-related protein At3g18200)
- LOC7489592 (WAT1-related protein At2g39510)
- LOC18098502 (WAT1-related protein At1g09380)
- LOC18101597 (WAT1-related protein At5g07050)
- LOC7455800 (WAT1-related protein At3g28050)
- LOC7496451 (WAT1-related protein At1g43650)
- LOC7493357 (WAT1-related protein At4g30420)
- Potri.018G099601
- LOC7460264 (WAT1-related protein At3g28050)
- LOC7467818 (WAT1-related protein At1g43650)
- LOC7465987 (WAT1-related protein At4g30420)
- LOC7455015 (uncharacterized LOC7455015)
- Potri.005G222601
- LOC7462806 (WAT1-related protein At5g07050)
- LOC7479336 (WAT1-related protein At1g25270)
- LOC7479645 (WAT1-related protein At5g07050)
- LOC18103451 (WAT1-related protein At3g30340)
- LOC7490679 (protein WALLS ARE THIN 1)
- LOC18098440 (WAT1-related protein At4g19185)
- LOC7477644 (protein WALLS ARE THIN 1)
- LOC18108016 (WAT1-related protein At5g64700)
- LOC7454912 (WAT1-related protein At2g37460)
- LOC18094622 (WAT1-related protein At5g47470)

Organic cation transporter (9):
- LOC7496814 (purine permease 21)
- LOC7465377 (probable purine permease 4)
- LOC7465958 (probable purine permease 5)
- LOC7468877 (purine permease 3)
- LOC7461787 (purine permease 1)
- LOC7491460 (probable purine permease 4)
- LOC7492772 (probable purine permease 11)
- LOC18094219 (probable purine permease 11)
- LOC7496815 (probable purine permease 10)

Transporter (7):
- LOC7489909 (uncharacterized LOC7489909)
- LOC18096691 (uncharacterized LOC18096691)
- LOC7458384 (uncharacterized vacuolar membrane protein YML018C)
- LOC7489121 (uncharacterized vacuolar membrane protein YML018C)
- LOC7468497 (uncharacterized LOC7468497)
- LOC7468701 (thiamine-repressible mitochondrial transport protein THI74)
- LOC7455682 (thiamine-repressible mitochondrial transport protein THI74)

MapMan bin: Solute transport > carrier-mediated transport > DMT superfamily
Identifier: 24.2.1
Parent bin: Solute transport > carrier-mediated transport
Child terms with annotated genes: Solute transport > carrier-mediated transport > DMT superfamily > NST-TPT group (60); Solute transport > carrier-mediated transport > DMT superfamily > nucleobase cation transporter (UPS) (2); Solute transport > carrier-mediated transport > DMT superfamily > glutathione transporter (CLT) (1); Solute transport > carrier-mediated transport > DMT superfamily > solute transporter (NIPA) (12); Solute transport > carrier-mediated transport > DMT superfamily > solute transporter (UmamiT) (47); Solute transport > carrier-mediated transport > DMT superfamily > organic cation transporter (PUP) (9); Solute transport > carrier-mediated transport > DMT superfamily > solute transporter (TPPT) (7)
